# Biotin metabolism - Trichechus manatus latirostris (Florida manatee)
KEGG pathway tmu00780
Organism: Trichechus manatus latirostris (Florida manatee) (Eukaryotes > Animals > Mammals > other Eutheria)
Derived from the reference map by orthology, which does not show that the pathway is active here.
Class: Metabolism > Metabolism of cofactors and vitamins

[Reactions]
* Malonyl-[acp] methyl ester => 3-Ketoglutaryl-[acp] methyl ester. Malonyl-[acp] methyl ester + Malonyl-[acyl-carrier protein] <=> 3-Ketoglutaryl-[acp] methyl ester + CO2 + Acyl-carrier protein (R10115, EC 2.3.1.179). Catalysed by 3-oxoacyl-[acyl-carrier-protein] synthase II: OXSM (101357376).
* Glutaryl-[acp] methyl ester => 3-Ketopimeloyl-[acp] methyl ester. Glutaryl-[acp] methyl ester + Malonyl-[acyl-carrier protein] <=> 3-Ketopimeloyl-[acp] methyl ester + CO2 + Acyl-carrier protein (R10119, EC 2.3.1.179). Catalysed by 3-oxoacyl-[acyl-carrier-protein] synthase II: OXSM.
* Biotin => Biotinyl-5'-AMP. ATP + Biotin <=> Diphosphate + Biotinyl-5'-AMP (R01074, EC 6.3.4.10, 6.3.4.11, 6.3.4.15, 6.3.4.9). Catalysed by biotin---protein ligase: HLCS (101340265).
* Biotinyl-5'-AMP => Holo-[carboxylase]. Biotinyl-5'-AMP + Apo-[carboxylase] <=> AMP + Holo-[carboxylase] (R05145, EC 6.3.4.10, 6.3.4.11, 6.3.4.15, 6.3.4.9). Catalysed by biotin---protein ligase: HLCS.
* Biocytin => L-Lysine + Biotin. Biocytin + H2O <=> Biotin + L-Lysine (R01077, EC 3.5.1.12). Catalysed by biotinidase: BTD (101354864).
